Transport, Outer Membrane in Xuhuaishuia manganoxidans DY6 4
Subsystem of EMBL GEMs Xuhuaishuia manganoxidans DY6 4, a genome-scale metabolic model of Xuhuaishuia manganoxidans DY6 4. It holds 15 reactions and 8 genes.
The model file names no subsystems; reactions are grouped by the subsystem or pathway that their identifiers have in BiGG, VMH, KEGG or MetaCyc, so a group may be only a fragment of its pathway.

1. Adenosine transport via diffusion (extracellular to periplasm) (ADNtex)
   Adenosine [extracellular space] ⇌ Adenosine [periplasm]

2. Butanol transport via diffusion (extracellular to periplasm) (BTOHtex)
   Butanol [extracellular space] ⇌ Butanol [periplasm]
   Genes: WP_076980056.1

3. Fe-enterobactin transport via ton system (extracellular) (FEENTERtonex)
   Fe-enterobactin [extracellular space] + H+ [periplasm] → H+ [cytosol] + Fe-enterobactin [periplasm]

4. Guanine transport via diffusion (extracellular to periplasm) (GUAtex)
   Guanine [extracellular space] ⇌ Guanine [periplasm]
   Genes: WP_076980056.1

5. 4-hydroxyphenylacetate transport via diffusion (extracellular to periplasm) (HPAtex)
   4-Hydroxyphenylacetate [extracellular space] ⇌ 4-Hydroxyphenylacetate [periplasm]

6. Isobutyrate transport via diffusion (extracellular to periplasm) (IBTtex)
   Isobutyrate [extracellular space] ⇌ Isobutyrate [periplasm]
   Genes: WP_076980056.1

7. KDO(2)-lipid IV A transport via vector (periplasm to extracellular) (K2L4Atex)
   KDO(2)-lipid IV(A) [periplasm] → KDO(2)-lipid IV(A) [extracellular space]

8. Oxalate:Formate antiporter (extracellular to periplasm) (OXFOtex)
   Oxalate [extracellular space] ⇌ Oxalate [periplasm]
   Genes: WP_076980056.1

9. Salmochelin S4 Fe III transport via ton system extracellular (SALCHS4FEtonex)
   H+ [periplasm] + Salmochelin-S4-Fe-III [extracellular space] → H+ [cytosol] + Salmochelin-S4-Fe-III [periplasm]

10. Toluene  outer membrane porin transport (TOLtex)
   Toluene [extracellular space] ⇌ Toluene [periplasm]
   Genes: WP_076980056.1 or WP_076980429.1

11. Uridine transport via diffusion (extracellular to periplasm) (URItex)
   Uridine [extracellular space] ⇌ Uridine [periplasm]

12. Novobiocin transport via diffusion (extracellular to periplasm) (NOVBCNtex)
   Novobiocin [extracellular space] ⇌ Novobiocin [periplasm]
   Genes: none (spontaneous)

13. Novobiocin transport via TolC system (NOVBCNtpp)
   H+ [periplasm] + Novobiocin [periplasm] → H+ [cytosol] + Novobiocin [extracellular space]
   Genes: (WP_076978837.1 and WP_076979594.1 and WP_083707712.1) or (WP_076979594.1 and WP_083707712.1 and WP_083707746.1) or (WP_076980851.1 and WP_083707712.1 and WP_083707746.1) or (WP_083707615.1 and WP_083707712.1 and WP_083707746.1)

14. Rifampin transport via diffusion (extracellular to periplasm) (RFAMPtex)
   Rifampin [extracellular space] ⇌ Rifampin [periplasm]
   Genes: none (spontaneous)

15. Rifampin transport via TolC system (RFAMPtpp)
   H+ [periplasm] + Rifampin [periplasm] → H+ [cytosol] + Rifampin [extracellular space]
   Genes: (WP_076978837.1 and WP_076979594.1 and WP_083707712.1) or (WP_076979594.1 and WP_083707712.1 and WP_083707746.1) or (WP_076980851.1 and WP_083707712.1 and WP_083707746.1) or (WP_083707615.1 and WP_083707712.1 and WP_083707746.1)

Genes: WP_076980056.1, WP_076978837.1, WP_076979594.1, WP_083707712.1, WP_083707746.1, WP_076980851.1, WP_083707615.1, WP_076980429.1